CMP-3-deoxy-D-manno-octulosonate biosynthesis in Samsonia erythrinae

Class: Nucleotide-sugar biosynthesis. Proteins placed by automatic annotation (unreviewed entries).

Sub-pathway: CMP-3-deoxy-D-manno-octulosonate from 3-deoxy-D-manno-octulosonate and CTP
Step 1 of 1: 3-deoxy-manno-octulosonate cytidylyltransferase (EC 2.7.7.38). Genes: kdsB (EDC54_101753, A0A4R3VQ48)
  3-deoxy-alpha-D-manno-oct-2-ulosonate + CTP = CMP-3-deoxy-beta-D-manno-octulosonate + diphosphate [RHEA:23448]
